Polycomb repressive complex - Trichoplax adhaerens (placozoan)
KEGG pathway tad03083
Organism: Trichoplax adhaerens (placozoan) (Eukaryotes > Animals > other Eumetazoa > Placozoans)
Genes are placed on KEGG's reference pathway by orthology. The organism may not use every step.
Class: Genetic Information Processing > Chromosome

## Genes
TRIADDRAFT_54464: hypothetical protein [K11430; EC 2.1.1.356]
TRIADDRAFT_31681: hypothetical protein [K11462]
TRIADDRAFT_60968: retinoblastoma-binding protein 4 [K10752]
TRIADDRAFT_56605: hypothetical protein [K11485]
TRIADDRAFT_54316: hypothetical protein [K17452]
TRIADDRAFT_55681: hypothetical protein [K11478]
TRIADDRAFT_55363: hypothetical protein [K08588; EC 3.4.19.12]
TRIADDRAFT_56833: hypothetical protein [K09667; EC 2.4.1.255]
TRIADDRAFT_16582: hypothetical protein [K14966]
TRIADDRAFT_2707: hypothetical protein [K14966]
TRIADDRAFT_26536: zinc finger protein [K09201]
TRIADDRAFT_19102: hypothetical protein [K10695; EC 2.3.2.27]
TRIADDRAFT_54995: hypothetical protein [K11459]
TRIADDRAFT_62418: hypothetical protein [K11454]
TRIADDRAFT_24969: hypothetical protein [K11465]
TRIADDRAFT_33233: hypothetical protein [K06689; EC 2.3.2.23]
TRIADDRAFT_33263: hypothetical protein [K06689; EC 2.3.2.23]
TRIADDRAFT_63134: hypothetical protein [K06689; EC 2.3.2.23]
TRIADDRAFT_7760: hypothetical protein [K11468]
TRIADDRAFT_49824: hypothetical protein [K10276; EC 1.14.11.27]
TRIADDRAFT_34476: hypothetical protein [K03094]
TRIADDRAFT_63284: expressed hypothetical protein [K03094]
TRIADDRAFT_21658: hypothetical protein [K11838; EC 3.4.19.12]
TRIADDRAFT_28240: hypothetical protein [K11488]
TRIADDRAFT_28310: hypothetical protein [K11488]
TRIADDRAFT_6279: protein kinase Ck2-beta [K03115]
TRIADDRAFT_52100: hypothetical protein [K11805]
TRIADDRAFT_54889: hypothetical protein [K14827]
TRIADDRAFT_60973: hypothetical protein [K04498; EC 2.3.1.48]
TRIADDRAFT_51792: hypothetical protein [K04453]
TRIADDRAFT_51237: hypothetical protein [K14963]
TRIADDRAFT_53331: hypothetical protein [K14963]
TRIADDRAFT_53600: histone H3 recognition and presentation By the Wdr5 module Of the Mll1 complex [K14963]
TRIADDRAFT_26667: hypothetical protein [K06067; EC 3.5.1.98]
TRIADDRAFT_64072: hypothetical protein [K06067; EC 3.5.1.98]
